One subsystem of EMBL GEMs Moraxella atlantae NBRC 14588, a genome-scale metabolic model of Moraxella atlantae NBRC 14588: 6 reactions and 5 genes.
The model file names no subsystems; reactions are grouped by the subsystem or pathway that their identifiers have in BiGG, VMH, KEGG or MetaCyc, so a group may be only a fragment of its pathway.

- Acetate + ATP <=> Acetyl phosphate + ADP in the cytosol. Acetate kinase (EC 2.7.2.15), encoded by WP_067059056.1.
- Acetyl-CoA + Phosphate <=> Acetyl phosphate + CoA in the cytosol. Phosphotransacetylase (EC 2.3.1.8), encoded by WP_067059054.1.
- Ethanol + NAD+ <=> Acetaldehyde + H+ + NADH in the cytosol. Alcohol dehydrogenase (ethanol) (EC 1.1.1.71), encoded by WP_067058127.1.
- Acetaldehyde + CoA + NAD+ <=> Acetyl-CoA + H+ + NADH in the cytosol. Acetaldehyde dehydrogenase (acetylating) (EC 1.2.1.10), encoded by WP_067058078.1.
- Reduced glutathione + D-Lactaldehyde + NAD+ <=> H+ + (R)-S-Lactoylglutathione + NADH in the cytosol. D-Lactaldehyde NAD+ oxidoreductase (glutathione-formylating), encoded by WP_067058127.1.
- D-Lactate + NAD+ <=> H+ + NADH + Pyruvate in the cytosol. D-lactate dehydrogenase (EC 1.1.1.28), encoded by WP_067055558.1.

Subsystem: Pyruvate metabolism